MapMan bin: Secondary metabolism > terpenoids > mevalonate pathway > phosphomevalonate kinase
Species: Spirodela polyrhiza
Database: MapMan bin assignment (MapMan store resource 545)
Identifier: 9.1.1.5
Parent bin: Secondary metabolism > terpenoids > mevalonate pathway

Genes assigned to this bin (1):
- spipo5g0068100
